Pathway: Steroid biosynthesis - Actinia tenebrosa (Australian red waratah sea anemone)
KEGG pathway aten00100
Organism: Actinia tenebrosa (Australian red waratah sea anemone) (Eukaryotes > Animals > other Eumetazoa > Cnidarians)
Projected from a reference pathway through KEGG orthologs, so not all of it need apply to this organism.
Class: Metabolism > Lipid metabolism

[Reactions]
  Delta7-Avenasterol => 5-Dehydroavenasterol. Delta7-Avenasterol + 2 Ferrocytochrome b5 + Oxygen + 2 H+ <=> 5-Dehydroavenasterol + 2 Ferricytochrome b5 + 2 H2O (R07486, EC 1.14.19.20). Catalysed by Delta7-sterol 5-desaturase: 116297165, 116308311.
  5-Dehydroavenasterol <=> Isofucosterol (R07487, EC 1.3.1.21). Catalysed by 7-dehydrocholesterol reductase: 116289898.
  Isofucosterol => beta-Sitosterol. Isofucosterol + NADPH + H+ <=> beta-Sitosterol + NADP+ (R07488, EC 1.3.1.-). Catalysed by Delta24-sterol reductase: 116302753.
  Episterol => 5-Dehydroepisterol. Episterol + 2 Ferrocytochrome b5 + Oxygen + 2 H+ <=> 5-Dehydroepisterol + 2 Ferricytochrome b5 + 2 H2O (R07491, EC 1.14.19.20). Catalysed by Delta7-sterol 5-desaturase: 116297165, 116308311.
  5-Dehydroepisterol <=> 24-Methylenecholesterol (R07492, EC 1.3.1.21). Catalysed by 7-dehydrocholesterol reductase: 116289898.
  24-Methylenecholesterol => Campesterol. 24-Methylenecholesterol + NADPH + H+ <=> Campesterol + NADP+ (R07493, EC 1.3.1.-). Catalysed by Delta24-sterol reductase: 116302753.
  4,4-Dimethyl-5alpha-cholesta-8,14,24-trien-3beta-ol => 14-Demethyllanosterol. 14-Demethyllanosterol + NADP+ <=> 4,4-Dimethyl-5alpha-cholesta-8,14,24-trien-3beta-ol + NADPH + H+ (R05639, EC 1.3.1.70). Catalysed by Delta14-sterol reductase (lamin-B receptor): 116292115.
  Zymosterol <=> 5alpha-Cholest-8-en-3beta-ol. Zymosterol + NADPH + H+ <=> 5alpha-Cholest-8-en-3beta-ol + NADP+ (R07498, EC 1.3.1.72). Catalysed by Delta24-sterol reductase: 116302753.
  Lathosterol => 7-Dehydrocholesterol. Lathosterol + 2 Ferrocytochrome b5 + Oxygen + 2 H+ <=> 7-Dehydrocholesterol + 2 Ferricytochrome b5 + 2 H2O (R07215, EC 1.14.19.20). Catalysed by Delta7-sterol 5-desaturase: 116297165, 116308311.
  7-Dehydrocholesterol => Cholesterol. Cholesterol + NAD+ <=> 7-Dehydrocholesterol + NADH + H+ (R01451, EC 1.3.1.21). Catalysed by 7-dehydrocholesterol reductase: 116289898.
  7-Dehydrocholesterol => Cholesterol. Cholesterol + NADP+ <=> 7-Dehydrocholesterol + NADPH + H+ (R01456, EC 1.3.1.21). Catalysed by 7-dehydrocholesterol reductase: 116289898.
  Calcidiol => Calcitriol. Calcidiol + 2 Reduced adrenal ferredoxin + 2 H+ + Oxygen <=> Calcitriol + Oxidized adrenal ferredoxin + H2O (R03610, EC 1.14.15.18). Catalysed by calcidiol 1-monooxygenase (25-hydroxyvitamin D3 1alpha-hydroxylase): 116299173, 116299174.
  Episterol => 5,7,24(28)-Ergostatrienol. Episterol + 2 Ferrocytochrome b5 + Oxygen + 2 H+ <=> 5,7,24(28)-Ergostatrienol + 2 Ferricytochrome b5 + 2 H2O (R07505). Catalysed by Delta7-sterol 5-desaturase: 116297165, 116308311.
  24-Methylenecholesterol => 24-epi-Campesterol. 24-Methylenecholesterol + NADPH + H+ <=> 24-epi-Campesterol + NADP+ (R11096, EC 1.3.1.-). Catalysed by Delta24-sterol reductase: 116302753.
  Lanosterol <=> 24,25-Dihydrolanosterol. Lanosterol + NADPH + H+ <=> 24,25-Dihydrolanosterol + NADP+ (R03689, EC 1.3.1.72). Catalysed by Delta24-sterol reductase: 116302753.
  14-Demethyllanosterol <=> 4,4-Dimethyl-5alpha-cholesta-8-en-3beta-ol. 14-Demethyllanosterol + NADPH + H+ <=> 4,4-Dimethyl-5alpha-cholesta-8-en-3beta-ol + NADP+ (R07499, EC 1.3.1.72). Catalysed by Delta24-sterol reductase: 116302753.
  7-Dehydrodesmosterol <=> 7-Dehydrocholesterol. 7-Dehydrodesmosterol + NADPH + H+ <=> 7-Dehydrocholesterol + NADP+ (R07507, EC 1.3.1.72). Catalysed by Delta24-sterol reductase: 116302753.
  Lathosterol <=> 5alpha-Cholesta-7,24-dien-3beta-ol. Lathosterol + NADP+ <=> 5alpha-Cholesta-7,24-dien-3beta-ol + NADPH + H+ (R05703, EC 1.3.1.72). Catalysed by Delta24-sterol reductase: 116302753.
  Cholesterol <=> Desmosterol. Cholesterol + NADP+ <=> Desmosterol + H+ + NADPH (R01457, EC 1.3.1.72). Catalysed by Delta24-sterol reductase: 116302753.
  Cholesterol <=> Cholesterol ester. Acyl-CoA + Cholesterol <=> CoA + Cholesterol ester (R01461, EC 2.3.1.26). Catalysed by sterol O-acyltransferase: 116304971.
  Cholesterol ester => Cholesterol. Cholesterol ester + H2O <=> Cholesterol + Fatty acid (R01462, EC 3.1.1.13). Catalysed by lysosomal acid lipase/cholesteryl ester hydrolase: 116301046, 116292810, 116292818.
